Organism: Grimontia hollisae CIP 101886
Category: Metabolite Pathway / Metabolic
Propagated by homology from SMP0000815

Summary
The creation of L-proline in E. coli starts with L-glutamic acid being phosphorylated through an ATP driven glutamate 5-kinase resulting in a L-glutamic acid 5-phosphate. This compound is then reduced through an NADPH driven gamma glutamyl phosphate reductase resulting in the release of a phosphate, an NADP and a L-glutamic gamma-semialdehyde. L-glutamic gamma-semialdehyde is dehydrated spontaneously, resulting in a release of water,hydrogen ion and 1-Pyrroline-5-carboxylic acid. The latter compound is reduced by an NADPH driven pyrroline-5-carboxylate reductase which is then reduced to L-proline. L-proline works as a repressor of the pyrroline-5-carboxylate reductase enzyme and glutamate 5-kinase. Three genetic loci, proA, proB and proC control the biosynthesis of L-proline in E. coli.The pathway begins with a reaction that is catalyzed by γ-glutamyl kinase, which is encoded by proB. Next, NADPH-dependent reduction of γ-glutamyl phosphate to glutamate-5-semialdehyde, occurs through catalyzation by glutamate-5-semialdehyde dehydrogenase, encoded by proA. Following this, both enzymes join together in a multimeric bi-functional enzyme complex called γ-glutamyl kinase-GP-reductase multienzyme complex. This formation is thought to protect the highly labile glutamyl phosphate from the antagonistic nucleophilic and aqueous environment found in the cell. Finally, NADPH-dependent pyrroline-5-carboxylate reductase encoded by proC catalyzes the reduction of pyrroline 5-carboxylate into L-proline. Proline is metabolized in E. coli by returning to the form of L-glutamate, which is then degraded to α-ketoglutarate,which serves as an intermediary of the TCA cycle. Interestingly enough, L-glutamate, the obligate intermediate of the proline degradation pathway, is not able to serve as an outright source of carbon and energy for E. coli, because the rate at which glutamate transport supplies exogenous glutamate is not adequate. The process by which proline is turned into L-glutamate starts with L-proline interacting with ubiquinone through a bifunctional protein putA resulting in an ubiquinol, a hydrogen ion and a 1-pyrroline-5-carboxylic acid. The latter compound is then hydrated spontaneously resulting in a L-glutamic gamma-semialdehyde. This compound is then processed by interacting with water through an NAD driven bifunctional protein putA resulting in a hydrogen ion, NADH and L-glutamic acid.

Reactions among these elements
1. L-Glutamic γ-semialdehyde <=> 1-Pyrroline-5-carboxylic acid
2. 1-Pyrroline-5-carboxylic acid + Hydrogen Ion + NADPH => NADP + L-Proline; catalysed by pyrroline-5-carboxylate reductase, Pyrroline-5-carboxylate reductase

Proteins
Gamma-glutamyl phosphate reductase; Pyrroline-5-carboxylate reductase; Glutamate 5-kinase; Amino acid ABC transporter permease; Amino acid transporter; Membrane protein; Amino acid ABC transporter

Genes in the diagram
proA, proC, VHA_002642, proB, VHA_001307, VHA_001306, VHA_001210, VHA_001304

Compounds and other labels in the diagram
1-Pyrroline-5-carboxylic acid; Adenosine diphosphate; Adenosine triphosphate; Amino acid; Hydrogen Ion; L-Glutamic acid; L-Glutamic acid 5-phosphate; L-Glutamic γ-semialdehyde; L-Proline; NAD; NADH; NADP; NADPH; Phosphate; Protein; Ubiquinol-1; Ubiquinone-1; Water

Pathway: Proline Metabolism (SMP0385979)